A KEGG organism pathway
Organism: Agrilutibacter terrestris (Prokaryotes > Bacteria > other Gammaproteobacteria > Agrilutibacter)
Derived from the reference map by orthology, which does not show that the pathway is active here.

## Reaction sequence 1
1) L-Leucine <=> 4-Methyl-2-oxopentanoate. L-Leucine + 2-Oxoglutarate <=> 4-Methyl-2-oxopentanoate + L-Glutamate (R01090, EC 2.6.1.42). Catalysed by branched-chain amino acid aminotransferase: H8B22_09865, H8B22_04840.
2) 4-Methyl-2-oxopentanoate + Enzyme N6-(lipoyl)lysine => [Dihydrolipoyllysine-residue (2-methylpropanoyl)transferase] S-(3-methylbutanoyl)dihydrolipoyllysine. 4-Methyl-2-oxopentanoate + Thiamin diphosphate <=> 3-Methyl-1-hydroxybutyl-ThPP + CO2 (R07601, EC 1.2.4.4). Catalysed by 2-oxoisovalerate dehydrogenase E1 component subunit alpha: pdhA (H8B22_04445); 2-oxoisovalerate dehydrogenase E1 component subunit beta: H8B22_04450; 2-oxoisovalerate dehydrogenase E1 component: H8B22_01445. Then: 3-Methyl-1-hydroxybutyl-ThPP + Enzyme N6-(lipoyl)lysine <=> [Dihydrolipoyllysine-residue (2-methylpropanoyl)transferase] S-(3-methylbutanoyl)dihydrolipoyllysine + Thiamin diphosphate (R07602, EC 1.2.4.4). Catalysed by 2-oxoisovalerate dehydrogenase E1 component subunit alpha: pdhA; 2-oxoisovalerate dehydrogenase E1 component subunit beta: H8B22_04450; 2-oxoisovalerate dehydrogenase E1 component: H8B22_01445.
3) [Dihydrolipoyllysine-residue (2-methylpropanoyl)transferase] S-(3-methylbutanoyl)dihydrolipoyllysine => 3-Methylbutanoyl-CoA + Enzyme N6-(dihydrolipoyl)lysine. 3-Methylbutanoyl-CoA + Enzyme N6-(dihydrolipoyl)lysine <=> CoA + [Dihydrolipoyllysine-residue (2-methylpropanoyl)transferase] S-(3-methylbutanoyl)dihydrolipoyllysine (R04097, EC 2.3.1.168). Catalysed by 2-oxoisovalerate dehydrogenase E2 component (dihydrolipoyl transacylase): H8B22_04455.
4) Enzyme N6-(dihydrolipoyl)lysine => Enzyme N6-(lipoyl)lysine. Enzyme N6-(dihydrolipoyl)lysine + NAD+ <=> Enzyme N6-(lipoyl)lysine + NADH + H+ (R07618, EC 1.8.1.4). Catalysed by dihydrolipoyl dehydrogenase: lpdA (H8B22_00870), lpdA (H8B22_05440).
5) From the product of step 3: 3-Methylbutanoyl-CoA => 3-Methylcrotonyl-CoA. 3-Methylbutanoyl-CoA + FAD <=> 3-Methylcrotonyl-CoA + FADH2 (R04095, EC 1.3.8.4). Catalysed by isovaleryl-CoA dehydrogenase: H8B22_13695.
6) 3-Methylcrotonyl-CoA => 3-Methylglutaconyl-CoA. ATP + 3-Methylcrotonyl-CoA + HCO3- <=> ADP + Orthophosphate + 3-Methylglutaconyl-CoA (R04138, EC 6.4.1.4). Catalysed by 3-methylcrotonyl-CoA carboxylase alpha subunit: H8B22_13635; 3-methylcrotonyl-CoA carboxylase beta subunit: H8B22_13675.
7) 3-Methylglutaconyl-CoA <=> (S)-3-Hydroxy-3-methylglutaryl-CoA. (S)-3-Hydroxy-3-methylglutaryl-CoA <=> 3-Methylglutaconyl-CoA + H2O (R02085, EC 4.2.1.18). Catalysed by methylglutaconyl-CoA hydratase: H8B22_13645.
8) (S)-3-Hydroxy-3-methylglutaryl-CoA => Acetoacetate. (S)-3-Hydroxy-3-methylglutaryl-CoA <=> Acetyl-CoA + Acetoacetate (R01360, EC 4.1.3.4). Catalysed by hydroxymethylglutaryl-CoA lyase: H8B22_13630.

## Further reactions
  L-Leucine <=> 4-Methyl-2-oxopentanoate. L-Leucine + H2O + NAD+ <=> 4-Methyl-2-oxopentanoate + Ammonia + NADH + H+ (R01088, EC 1.4.1.9). Catalysed by leucine dehydrogenase: H8B22_13700.
  3-Methyl-2-oxobutanoic acid + Thiamin diphosphate => 2-Methyl-1-hydroxypropyl-ThPP. 3-Methyl-2-oxobutanoic acid + Thiamin diphosphate <=> 2-Methyl-1-hydroxypropyl-ThPP + CO2 (R07599, EC 1.2.4.4). Catalysed by 2-oxoisovalerate dehydrogenase E1 component subunit alpha: pdhA; 2-oxoisovalerate dehydrogenase E1 component subunit beta: H8B22_04450; 2-oxoisovalerate dehydrogenase E1 component: H8B22_01445.
  2-Methyl-1-hydroxypropyl-ThPP + Enzyme N6-(lipoyl)lysine <=> [Dihydrolipoyllysine-residue (2-methylpropanoyl)transferase] S-(2-methylpropanoyl)dihydrolipoyllysine + Thiamin diphosphate (R07600, EC 1.2.4.4). Catalysed by 2-oxoisovalerate dehydrogenase E1 component subunit alpha: pdhA; 2-oxoisovalerate dehydrogenase E1 component subunit beta: H8B22_04450; 2-oxoisovalerate dehydrogenase E1 component: H8B22_01445.
  (S)-3-Methyl-2-oxopentanoic acid + Thiamin diphosphate => 2-Methyl-1-hydroxybutyl-ThPP. (S)-3-Methyl-2-oxopentanoic acid + Thiamin diphosphate <=> 2-Methyl-1-hydroxybutyl-ThPP + CO2 (R07603, EC 1.2.4.4). Catalysed by 2-oxoisovalerate dehydrogenase E1 component subunit alpha: pdhA; 2-oxoisovalerate dehydrogenase E1 component subunit beta: H8B22_04450; 2-oxoisovalerate dehydrogenase E1 component: H8B22_01445.
  Enzyme N6-(lipoyl)lysine + 2-Methyl-1-hydroxybutyl-ThPP => [Dihydrolipoyllysine-residue (2-methylpropanoyl)transferase] S-(2-methylbutanoyl)dihydrolipoyllysine + Thiamin diphosphate. 2-Methyl-1-hydroxybutyl-ThPP + Enzyme N6-(lipoyl)lysine <=> [Dihydrolipoyllysine-residue (2-methylpropanoyl)transferase] S-(2-methylbutanoyl)dihydrolipoyllysine + Thiamin diphosphate (R07604, EC 1.2.4.4). Catalysed by 2-oxoisovalerate dehydrogenase E1 component subunit alpha: pdhA; 2-oxoisovalerate dehydrogenase E1 component subunit beta: H8B22_04450; 2-oxoisovalerate dehydrogenase E1 component: H8B22_01445.
  [Dihydrolipoyllysine-residue (2-methylpropanoyl)transferase] S-(2-methylbutanoyl)dihydrolipoyllysine => (S)-2-Methylbutanoyl-CoA + Enzyme N6-(dihydrolipoyl)lysine. (S)-2-Methylbutanoyl-CoA + Enzyme N6-(dihydrolipoyl)lysine <=> CoA + [Dihydrolipoyllysine-residue (2-methylpropanoyl)transferase] S-(2-methylbutanoyl)dihydrolipoyllysine (R03174, EC 2.3.1.168). Catalysed by 2-oxoisovalerate dehydrogenase E2 component (dihydrolipoyl transacylase): H8B22_04455.
  2-Methylbut-2-enoyl-CoA => (2S,3S)-3-Hydroxy-2-methylbutanoyl-CoA. (2S,3S)-3-Hydroxy-2-methylbutanoyl-CoA <=> 2-Methylbut-2-enoyl-CoA + H2O (R04204, EC 4.2.1.17). Catalysed by 3-hydroxyacyl-CoA dehydrogenase / enoyl-CoA hydratase / 3-hydroxybutyryl-CoA epimerase: H8B22_01820.
  (2S,3S)-3-Hydroxy-2-methylbutanoyl-CoA <=> 2-Methylacetoacetyl-CoA. (2S,3S)-3-Hydroxy-2-methylbutanoyl-CoA + NAD+ <=> 2-Methylacetoacetyl-CoA + NADH + H+ (R04203, EC 1.1.1.35). Catalysed by 3-hydroxyacyl-CoA dehydrogenase / enoyl-CoA hydratase / 3-hydroxybutyryl-CoA epimerase: H8B22_01820.
  2-Methylacetoacetyl-CoA => Propanoyl-CoA + Acetyl-CoA. Propanoyl-CoA + Acetyl-CoA <=> CoA + 2-Methylacetoacetyl-CoA (R00927, EC 2.3.1.16). Catalysed by acetyl-CoA acyltransferase: H8B22_14510.
  Acetyl-CoA <=> Acetoacetyl-CoA. 2 Acetyl-CoA <=> CoA + Acetoacetyl-CoA (R00238, EC 2.3.1.16, 2.3.1.9). Catalysed by acetyl-CoA C-acetyltransferase: H8B22_13690, H8B22_06925, H8B22_00540; acetyl-CoA acyltransferase: H8B22_14510.
  [Dihydrolipoyllysine-residue (2-methylpropanoyl)transferase] S-(2-methylpropanoyl)dihydrolipoyllysine => 2-Methylpropanoyl-CoA + Enzyme N6-(dihydrolipoyl)lysine. 2-Methylpropanoyl-CoA + Enzyme N6-(dihydrolipoyl)lysine <=> CoA + [Dihydrolipoyllysine-residue (2-methylpropanoyl)transferase] S-(2-methylpropanoyl)dihydrolipoyllysine (R02662, EC 2.3.1.168). Catalysed by 2-oxoisovalerate dehydrogenase E2 component (dihydrolipoyl transacylase): H8B22_04455.
  2-Methylprop-2-enoyl-CoA => (S)-3-Hydroxyisobutyryl-CoA. 2-Methylprop-2-enoyl-CoA + H2O <=> (S)-3-Hydroxyisobutyryl-CoA (R04224, EC 4.2.1.17). Catalysed by 3-hydroxyacyl-CoA dehydrogenase / enoyl-CoA hydratase / 3-hydroxybutyryl-CoA epimerase: H8B22_01820.
  3-Methylcrotonyl-CoA <=> 3-Hydroxyisovaleryl-CoA. 3-Hydroxyisovaleryl-CoA <=> 3-Methylcrotonyl-CoA + H2O (R04137, EC 4.2.1.17). Catalysed by 3-hydroxyacyl-CoA dehydrogenase / enoyl-CoA hydratase / 3-hydroxybutyryl-CoA epimerase: H8B22_01820.
  Acetoacetate <=> Acetoacetyl-CoA. Succinyl-CoA + Acetoacetate <=> Succinate + Acetoacetyl-CoA (R00410, EC 2.8.3.5). Catalysed by 3-oxoacid CoA-transferase subunit A: H8B22_04135; 3-oxoacid CoA-transferase subunit B: H8B22_04130.
  L-Valine <=> 3-Methyl-2-oxobutanoic acid. L-Valine + 2-Oxoglutarate <=> 3-Methyl-2-oxobutanoic acid + L-Glutamate (R01214, EC 2.6.1.42). Catalysed by branched-chain amino acid aminotransferase: H8B22_09865, H8B22_04840.
  L-Valine <=> 3-Methyl-2-oxobutanoic acid. L-Valine + H2O + NAD+ <=> 3-Methyl-2-oxobutanoic acid + Ammonia + NADH + H+ (R01434, EC 1.4.1.9). Catalysed by leucine dehydrogenase: H8B22_13700.
  L-Isoleucine <=> (S)-3-Methyl-2-oxopentanoic acid. L-Isoleucine + 2-Oxoglutarate <=> (S)-3-Methyl-2-oxopentanoic acid + L-Glutamate (R02199, EC 2.6.1.42). Catalysed by branched-chain amino acid aminotransferase: H8B22_09865, H8B22_04840.

Name of this pathway: Valine, leucine and isoleucine degradation - Agrilutibacter terrestris
KEGG pathway lsx00280
Class: Metabolism > Amino acid metabolism

## Modules complete in this genome
  Leucine degradation, leucine => acetoacetate + acetyl-CoA (M00036)
